A KEGG organism pathway
Organism: Segniliparus rotundus (Prokaryotes > Bacteria > Actinomycetota > Segniliparus)
The steps and any description are KEGG's general ones. This genome's genes are matched to them by orthology.

[Reaction sequence 1]
Step 1: beta-D-Glucose 6-phosphate => D-Glucono-1,5-lactone 6-phosphate. beta-D-Glucose 6-phosphate + NADP+ <=> D-Glucono-1,5-lactone 6-phosphate + NADPH + H+ (R02736, EC 1.1.1.363, 1.1.1.49). Catalysed by glucose-6-phosphate 1-dehydrogenase: Srot_0465. Alternatively: beta-D-Glucose 6-phosphate + NAD+ <=> D-Glucono-1,5-lactone 6-phosphate + NADH + H+ (R10907, EC 1.1.1.363). Catalysed by glucose-6-phosphate 1-dehydrogenase: Srot_0465.
Step 2: D-Glucono-1,5-lactone 6-phosphate => 6-Phospho-D-gluconate. D-Glucono-1,5-lactone 6-phosphate + H2O <=> 6-Phospho-D-gluconate (R02035, EC 3.1.1.31). Catalysed by 6-phosphogluconolactonase: Srot_0463.
Step 3: 6-Phospho-D-gluconate => D-Ribulose 5-phosphate. 6-Phospho-D-gluconate + NADP+ <=> D-Ribulose 5-phosphate + CO2 + NADPH + H+ (R01528, EC 1.1.1.44). Catalysed by 6-phosphogluconate dehydrogenase: Srot_1784. Alternatively: 6-Phospho-D-gluconate + NAD+ <=> D-Ribulose 5-phosphate + CO2 + NADH + H+ (R10221, EC 1.1.1.343). Catalysed by 6-phosphogluconate dehydrogenase: Srot_1784.
Step 4: D-Ribulose 5-phosphate <=> D-Xylulose 5-phosphate (R01529, EC 5.1.3.1). Catalysed by ribulose-phosphate 3-epimerase: Srot_2654.
Step 5: From the product of step 3: D-Ribulose 5-phosphate <=> D-Ribose 5-phosphate. D-Ribose 5-phosphate <=> D-Ribulose 5-phosphate (R01056, EC 5.3.1.6). Catalysed by ribose 5-phosphate isomerase B: Srot_1899.
Step 6: D-Ribose 5-phosphate + D-Xylulose 5-phosphate <=> Sedoheptulose 7-phosphate + D-Glyceraldehyde 3-phosphate. Sedoheptulose 7-phosphate + D-Glyceraldehyde 3-phosphate <=> D-Ribose 5-phosphate + D-Xylulose 5-phosphate (R01641, EC 2.2.1.1). Catalysed by transketolase: Srot_0467.
Step 7: Sedoheptulose 7-phosphate + D-Glyceraldehyde 3-phosphate <=> D-Erythrose 4-phosphate + D-Fructose 6-phosphate (R08575, EC 2.2.1.2). Catalysed by transaldolase: Srot_0466.
Step 8: D-Erythrose 4-phosphate + D-Xylulose 5-phosphate <=> D-Fructose 6-phosphate + D-Glyceraldehyde 3-phosphate. D-Fructose 6-phosphate + D-Glyceraldehyde 3-phosphate <=> D-Erythrose 4-phosphate + D-Xylulose 5-phosphate (R01067, EC 2.2.1.1). Catalysed by transketolase: Srot_0467.
Step 9: D-Fructose 6-phosphate <=> alpha-D-Glucose 6-phosphate. alpha-D-Glucose 6-phosphate <=> D-Fructose 6-phosphate (R13199, EC 5.3.1.9). Catalysed by glucose-6-phosphate isomerase: Srot_2635.
Step 10: alpha-D-Glucose 6-phosphate <=> beta-D-Glucose 6-phosphate (R02739, EC 5.3.1.9). Catalysed by glucose-6-phosphate isomerase: Srot_2635.

[Reaction sequence 2 (genes listed for only part of it)]
Step 1: D-Ribulose 5-phosphate + Formaldehyde <=> D-arabino-Hex-3-ulose 6-phosphate. Reaction R05338. No gene is listed for this step.
Step 2: D-arabino-Hex-3-ulose 6-phosphate <=> D-Fructose 6-phosphate. Reaction R05339. No gene is listed for this step.
Step 3: D-Fructose 6-phosphate => D-Fructose 1,6-bisphosphate. ATP + D-Fructose 6-phosphate <=> ADP + D-Fructose 1,6-bisphosphate (R00756, EC 2.7.1.11). Catalysed by ATP-dependent phosphofructokinase / diphosphate-dependent phosphofructokinase: Srot_1137.
Step 4: D-Fructose 1,6-bisphosphate <=> D-Glyceraldehyde 3-phosphate. D-Fructose 1,6-bisphosphate <=> Glycerone phosphate + D-Glyceraldehyde 3-phosphate (R01068, EC 4.1.2.13). Catalysed by fructose-bisphosphate aldolase, class II: Srot_1615.

[Further reactions]
* D-Ribose 5-phosphate <=> 5-Phospho-alpha-D-ribose 1-diphosphate. ATP + D-Ribose 5-phosphate <=> AMP + 5-Phospho-alpha-D-ribose 1-diphosphate (R01049, EC 2.7.6.1). Catalysed by ribose-phosphate pyrophosphokinase: Srot_2686.
* D-Xylulose 5-phosphate => D-Glyceraldehyde 3-phosphate. D-Xylulose 5-phosphate + Orthophosphate <=> Acetyl phosphate + D-Glyceraldehyde 3-phosphate + H2O (R01621, EC 4.1.2.9). Catalysed by xylulose-5-phosphate/fructose-6-phosphate phosphoketolase: Srot_2370.
* D-Fructose 6-phosphate <=> D-Fructose 1,6-bisphosphate. Diphosphate + D-Fructose 6-phosphate <=> Orthophosphate + D-Fructose 1,6-bisphosphate (R00764, EC 2.7.1.90). Catalysed by ATP-dependent phosphofructokinase / diphosphate-dependent phosphofructokinase: Srot_1137.
* D-Fructose 1,6-bisphosphate => D-Fructose 6-phosphate. D-Fructose 1,6-bisphosphate + H2O <=> D-Fructose 6-phosphate + Orthophosphate (R00762, EC 3.1.3.11). Catalysed by fructose-1,6-bisphosphatase II: Srot_1082.
* alpha-D-Glucose 6-phosphate <=> beta-D-Fructose 6-phosphate (R02740, EC 5.3.1.9). Catalysed by glucose-6-phosphate isomerase: Srot_2635.
* D-Ribose <=> D-Ribose 5-phosphate. ATP + D-Ribose <=> ADP + D-Ribose 5-phosphate (R01051, EC 2.7.1.15). Catalysed by ribokinase: Srot_1434.
* 2-Deoxy-D-ribose 5-phosphate <=> D-Glyceraldehyde 3-phosphate. 2-Deoxy-D-ribose 5-phosphate <=> D-Glyceraldehyde 3-phosphate + Acetaldehyde (R01066, EC 4.1.2.4). Catalysed by deoxyribose-phosphate aldolase: Srot_1485.
* Deoxyribose <=> 2-Deoxy-D-ribose 5-phosphate. 2-Deoxy-D-ribose 5-phosphate + ADP <=> Deoxyribose + ATP (R02750, EC 2.7.1.15). Catalysed by ribokinase: Srot_1434.

The pathway described above: Pentose phosphate pathway - Segniliparus rotundus
KEGG pathway srt00030
Class: Metabolism > Carbohydrate metabolism

[Modules complete in this genome]
* Pentose phosphate pathway (Pentose phosphate cycle) (M00004)
* PRPP biosynthesis, ribose-5P => PRPP (M00005)
* Pentose phosphate pathway, oxidative phase, glucose-6P => ribulose-5P (M00006)
* Pentose phosphate pathway, non-oxidative phase, fructose-6P => ribose-5P (M00007)
